Phosphatidylethanolamine biosynthesis in Paracidovorax cattleyae

Class: Phospholipid metabolism. Proteins placed by automatic annotation (unreviewed entries).

Sub-pathway: phosphatidylethanolamine from CDP-diacylglycerol
Step 2 of 2: phosphatidylserine decarboxylase (EC 4.1.1.65). Genes: psd (SAMN04489708_107103, A0A1H0PY06)
  a 1,2-diacyl-sn-glycero-3-phospho-L-serine + H(+) = a 1,2-diacyl-sn-glycero-3-phosphoethanolamine + CO2 [RHEA:20828]
